EMBL GEMs Hahella chejuensis KCTC 2396: Glutamate metabolism
Organism: Hahella chejuensis KCTC 2396
5 reactions and 8 genes.
The model file names no subsystems; reactions are grouped by the subsystem or pathway that their identifiers have in BiGG, VMH, KEGG or MetaCyc, so a group may be only a fragment of its pathway.

1. Glutaminase (GLUNpp), EC 6.3.5.5
   L-Glutamine + H2O -> L-Glutamate + Ammonium  (periplasm)
   Genes: WP_011400333.1

2. Glutamine synthetase (GLNS), EC 6.3.1.2
   ATP + L-Glutamate + Ammonium -> ADP + L-Glutamine + H+ + Phosphate  (cytosol)
   Genes: WP_011394993.1 or WP_011400023.1

3. Glutaminase (GLUN), EC 6.3.5.5
   L-Glutamine + H2O -> L-Glutamate + Ammonium  (cytosol)
   Genes: WP_011396520.1 or WP_011400652.1

4. Glutamate dehydrogenase  NAD (GLUDxi), EC 1.4.1.4
   L-Glutamate + H2O + Nicotinamide adenine dinucleotide -> 2-Oxoglutarate + H+ + Nicotinamide adenine dinucleotide - reduced + Ammonium  (cytosol)
   Genes: WP_011398536.1

5. Glutamate synthase (NADPH) (GLUSy), EC 1.4.1.13
   2-Oxoglutarate + L-Glutamine + H+ + Nicotinamide adenine dinucleotide phosphate - reduced -> 2 L-Glutamate + Nicotinamide adenine dinucleotide phosphate  (cytosol)
   Genes: WP_011399673.1 and WP_011399674.1

Genes: WP_011394993.1, WP_011400023.1, WP_011398536.1, WP_011396520.1, WP_011400652.1, WP_011400333.1, WP_011399673.1, WP_011399674.1